One subsystem of KBase model GCF_001308105.1, a genome-scale metabolic model of Persicobacter sp. JZB09: 16 reactions and 20 genes.
The model file names no subsystems; reactions are grouped by the subsystem or pathway that their identifiers have in BiGG, VMH, KEGG or MetaCyc, so a group may be only a fragment of its pathway.

reaction | equation | compartment | EC | gene rule | PMID
Cob(1)alamin transport via ABC system | H2O [cytosol] + ATP [cytosol] + Cbl [extracellular space] => ADP [cytosol] + Phosphate [cytosol] + H+ [cytosol] + Cbl [cytosol] | several | 3.6.3.33 | AO081_RS11200 | -
Na+/glutamate symport | L-Glutamate [extracellular space] + Na+ [extracellular space] <=> L-Glutamate [cytosol] + Na+ [cytosol] | several | - | AO081_RS04875 and AO081_RS25755 | -
arginine/ornithine antiporter | L-Arginine [extracellular space] + Ornithine [cytosol] <=> L-Arginine [cytosol] + Ornithine [extracellular space] | several | - | AO081_RS13505 and AO081_RS10425 | -
D-xylose transport in via proton symport | H+ [extracellular space] + Xylose [extracellular space] <=> H+ [cytosol] + Xylose [cytosol] | several | - | AO081_RS23130 | -
D-glucuronate transport via proton symport, reversible | H+ [extracellular space] + Glucuronate [extracellular space] <=> H+ [cytosol] + Glucuronate [cytosol] | several | 2.A.1.14.- | AO081_RS30280 and AO081_RS29170 | -
ATP phosphohydrolase (disaccharide-importing) | H2O [cytosol] + ATP [cytosol] + Amylotriose [extracellular space] => ADP [cytosol] + Phosphate [cytosol] + H+ [cytosol] + Amylotriose [cytosol] | several | 3.6.3.18 | AO081_RS16400 | -
D-galacturonate transport via proton symport, reversible | H+ [extracellular space] + D-Galacturonate [extracellular space] <=> H+ [cytosol] + D-Galacturonate [cytosol] | several | 2.A.1.14.- | AO081_RS30280 and AO081_RS29170 | -
Maltose-ABC transport | H2O [cytosol] + ATP [cytosol] + Maltose [extracellular space] => ADP [cytosol] + Phosphate [cytosol] + H+ [cytosol] + Maltose [cytosol] | several | 3.6.3.18, 3.6.3.19, 3.A.1.1.- | AO081_RS16400 | -
acetoacetate transport via proton symport | H+ [extracellular space] + Acetoacetate [extracellular space] <=> H+ [cytosol] + Acetoacetate [cytosol] | several | - | AO081_RS25145 | -
Butyrate transport via proton symport, reversible | H+ [extracellular space] + Butyrate [extracellular space] <=> H+ [cytosol] + Butyrate [cytosol] | several | - | AO081_RS25145 | -
Glycine betaine transport via ABC system | H2O [cytosol] + ATP [cytosol] + BET [extracellular space] => ADP [cytosol] + Phosphate [cytosol] + H+ [cytosol] + BET [cytosol] | several | 3.A.1.12.- | (AO081_RS25720 and AO081_RS09675 and AO081_RS25715) or AO081_RS25705 or AO081_RS24750 | -
formate transport in via proton symport | Formate [extracellular space] + H+ [extracellular space] <=> Formate [cytosol] + H+ [cytosol] | several | - | AO081_RS08205 | -
nonpolar-amino-acid-transporting ATPase | H2O [cytosol] + ATP [cytosol] + L-Proline [extracellular space] => ADP [cytosol] + Phosphate [cytosol] + H+ [cytosol] + L-Proline [cytosol] | several | 3.6.3.22 | AO081_RS25705 or AO081_RS24750 | -
Crotono-betaine ABC transport | H2O [cytosol] + ATP [cytosol] + crotonobetaine [extracellular space] => ADP [cytosol] + Phosphate [cytosol] + H+ [cytosol] + crotonobetaine [cytosol] | several | - | AO081_RS25720 and AO081_RS09675 and AO081_RS25715 | -
maltohexaose transport via ABC system | H2O [cytosol] + ATP [cytosol] + Maltohexaose [extracellular space] => ADP [cytosol] + Phosphate [cytosol] + H+ [cytosol] + Maltohexaose [cytosol] | several | - | AO081_RS16400 | -
L-rhamnose transport via proton symport | H+ [extracellular space] + L-Rhamnose [extracellular space] <=> H+ [cytosol] + L-Rhamnose [cytosol] | several | - | AO081_RS16380 and AO081_RS28710 and AO081_RS29560 and AO081_RS26905 | -

Subsystem: Transport, Inner Membrane